# RNA biosynthesis > transcriptional regulation > transcription factor (SBP)

Organism: Asparagus officinalis
Source: MapMan bin assignment (PLAZA 5.0)

Genes assigned to this bin (16):
- evm.TU.AsparagusV1_09.1375.V1.1
- evm.TU.AsparagusV1_03.916.V1.1
- evm.TU.AsparagusV1_03.1140.V1.1
- evm.TU.AsparagusV1_Unassigned.1052.V1.1
- evm.TU.AsparagusV1_01.3372.V1.1
- evm.TU.AsparagusV1_05.679.V1.1
- evm.TU.AsparagusV1_04.1468.V1.1
- evm.TU.AsparagusV1_05.3124.V1.1
- evm.TU.AsparagusV1_07.1112.V1.1
- evm.TU.AsparagusV1_01.3559.V1.1
- evm.TU.AsparagusV1_02.2217.V1.1
- evm.TU.AsparagusV1_01.54.V1.1
- evm.TU.AsparagusV1_05.1067.V1.1
- evm.TU.AsparagusV1_07.940.V1.1
- evm.TU.AsparagusV1_05.3497.V1.1
- evm.TU.AsparagusV1_05.1068.V1.1

Identifier: 15.5.18
Parent bin: RNA biosynthesis > transcriptional regulation
